Organism: Pseudomonas wadenswilerensis. Proteins placed by automatic annotation (unreviewed entries).

Member: ureidoglycolate lyase (EC 4.3.2.3). Genes: allA (CCOS864_03898, A0A380T2H0)
  (S)-ureidoglycolate = urea + glyoxylate [RHEA:11304]

Pathway: (S)-allantoin degradation (nitrogen metabolism) in Pseudomonas wadenswilerensis.
